One subsystem of EMBL GEMs Tatumella citrea DSM 13699, a genome-scale metabolic model of Tatumella citrea DSM 13699: 155 reactions and 159 genes.
The model file names no subsystems; reactions are grouped by the subsystem or pathway that their identifiers have in BiGG, VMH, KEGG or MetaCyc, so a group may be only a fragment of its pathway.

1. 4-amino-4-deoxychorismate synthase, EC 2.6.1.85
   Chorismate + L-Glutamine => 4-amino-4-deoxychorismate + L-Glutamate  (cytosol)
   Genes: WP_087486804.1 and WP_087488540.1

2. 4-aminobenzoate synthase, EC 4.1.3.38
   4-amino-4-deoxychorismate => 4-Aminobenzoate + H+ + Pyruvate  (cytosol)
   Genes: WP_087488008.1 or WP_087488009.1

3. Dihydropteroate synthase, EC 2.5.1.15
   4-Aminobenzoate + 6-hydroxymethyl-dihydropterin pyrophosphate => Dihydropteroate + Diphosphate  (cytosol)
   Genes: WP_087486925.1

4. Dihydrofolate synthase, EC 6.3.2.17
   ATP + Dihydropteroate + L-Glutamate => ADP + 7,8-Dihydrofolate + H+ + Phosphate  (cytosol)
   Genes: WP_087489099.1

5. Dihydrofolate reductase, EC 1.5.1.3
   7,8-Dihydrofolate + H+ + Nicotinamide adenine dinucleotide phosphate - reduced <=> Nicotinamide adenine dinucleotide phosphate + 5,6,7,8-Tetrahydrofolate  (cytosol)
   Genes: WP_087489544.1

6. 1-deoxy-D-xylulose 5-phosphate synthase, EC 2.2.1.7
   Glyceraldehyde 3-phosphate + H+ + Pyruvate => CO2 + 1-deoxy-D-xylulose 5-phosphate  (cytosol)
   Genes: WP_087487627.1

7. 1-deoxy-D-xylulose reductoisomerase, EC 1.1.1.267
   1-deoxy-D-xylulose 5-phosphate + H+ + Nicotinamide adenine dinucleotide phosphate - reduced => 2-C-methyl-D-erythritol 4-phosphate + Nicotinamide adenine dinucleotide phosphate  (cytosol)
   Genes: WP_087489456.1

8. 2-C-methyl-D-erythritol 4-phosphate cytidylyltransferase, EC 2.7.7.60
   2-C-methyl-D-erythritol 4-phosphate + CTP + H+ => 4-(cytidine 5'-diphospho)-2-C-methyl-D-erythritol + Diphosphate  (cytosol)
   Genes: WP_087487562.1

9. 4-(cytidine 5'-diphospho)-2-C-methyl-D-erythritol kinase, EC 2.7.1.148
   4-(cytidine 5'-diphospho)-2-C-methyl-D-erythritol + ATP => 2-phospho-4-(cytidine 5'-diphospho)-2-C-methyl-D-erythritol + ADP + H+  (cytosol)
   Genes: WP_087488143.1

10. 2-C-methyl-D-erythritol 2,4-cyclodiphosphate synthase, EC 4.6.1.12
   2-phospho-4-(cytidine 5'-diphospho)-2-C-methyl-D-erythritol => 2-C-methyl-D-erythritol 2,4-cyclodiphosphate + CMP  (cytosol)
   Genes: WP_087487563.1

11. 2C-methyl-D-erythritol 2,4 cyclodiphosphate dehydratase
   2-C-methyl-D-erythritol 2,4-cyclodiphosphate + Nicotinamide adenine dinucleotide - reduced => 1-hydroxy-2-methyl-2-(E)-butenyl 4-diphosphate + H2O + Nicotinamide adenine dinucleotide  (cytosol)
   Genes: WP_087489283.1

12. 1-hydroxy-2-methyl-2-(E)-butenyl 4-diphosphate reductase (dmpp), EC 1.17.1.2
   H+ + 1-hydroxy-2-methyl-2-(E)-butenyl 4-diphosphate + Nicotinamide adenine dinucleotide - reduced => Dimethylallyl diphosphate + H2O + Nicotinamide adenine dinucleotide  (cytosol)
   Genes: WP_038019813.1 or WP_038023152.1

13. Dimethylallyltranstransferase, EC 2.5.1.1
   Dimethylallyl diphosphate + Isopentenyl diphosphate => Geranyl diphosphate + Diphosphate  (cytosol)
   Genes: WP_087487628.1

14. Geranyltranstransferase, EC 2.5.1.10
   Geranyl diphosphate + Isopentenyl diphosphate => Farnesyl diphosphate + Diphosphate  (cytosol)
   Genes: WP_087487628.1

15. Heme O synthase, EC 2.5.1.-
   Farnesyl diphosphate + H2O + Protoheme => Heme O + Diphosphate  (cytosol)
   Genes: WP_087487634.1

16. Octaprenyl pyrophosphate synthase, EC 2.5.1.90
   Farnesyl diphosphate + 5 Isopentenyl diphosphate => All-trans-Octaprenyl diphosphate + 5 Diphosphate  (cytosol)
   Genes: WP_087493494.1

17. 1,4-dihydroxy-2-naphthoate octaprenyltransferase
   1,4-Dihydroxy-2-naphthoate + All-trans-Octaprenyl diphosphate => 2-Demethylmenaquinone 8 + CO2 + H+ + Diphosphate  (cytosol)

18. S-adenosylmethione:2-demethylmenaquinone methyltransferase
   2-Demethylmenaquinone 8 + S-Adenosyl-L-methionine => S-Adenosyl-L-homocysteine + H+ + Menaquinone 8  (cytosol)
   Genes: WP_087489761.1 or WP_087489905.1 or WP_087490617.1

19. Hydroxybenzoate octaprenyltransferase, EC 2.5.1.39
   4-Hydroxybenzoate + All-trans-Octaprenyl diphosphate => 3-Octaprenyl-4-hydroxybenzoate + Diphosphate  (cytosol)
   Genes: WP_087490584.1

20. Octaprenyl-hydroxybenzoate decarboxylase, EC 4.1.1.98
   3-Octaprenyl-4-hydroxybenzoate + H+ => 2-Octaprenylphenol + CO2  (cytosol)
   Genes: WP_087489096.1 or WP_087489900.1 or (WP_087489096.1 and WP_087489900.1)

21. 2-Octaprenylphenol hydroxylase
   2-Octaprenylphenol + 0.5 O2 => 2-Octaprenyl-6-hydroxyphenol  (cytosol)
   Genes: WP_087490588.1

22. Undecaprenyl diphosphate synthase, EC 2.5.1, 2.5.1.31, 2.5.1.
   Farnesyl diphosphate + 8 Isopentenyl diphosphate => 8 Diphosphate + Undecaprenyl diphosphate  (cytosol)
   Genes: WP_087489455.1

23. Isopentenyl-diphosphate D-isomerase, EC 5.3.3.2
   Isopentenyl diphosphate <=> Dimethylallyl diphosphate  (cytosol)
   Genes: WP_087487833.1 or WP_087489090.1

24. 1-hydroxy-2-methyl-2-(E)-butenyl 4-diphosphate reductase (ipdp), EC 1.17.1.2
   H+ + 1-hydroxy-2-methyl-2-(E)-butenyl 4-diphosphate + Nicotinamide adenine dinucleotide - reduced => H2O + Isopentenyl diphosphate + Nicotinamide adenine dinucleotide  (cytosol)
   Genes: WP_038019813.1 or WP_038023152.1

25. 2C-methyl-D-erythritol 2,4 cyclodiphosphate dehydratase
   2-C-methyl-D-erythritol 2,4-cyclodiphosphate + 2 Flavodoxin reduced + H+ => 2 Flavodoxin semi oxidized + 1-hydroxy-2-methyl-2-(E)-butenyl 4-diphosphate + H2O  (cytosol)
   Genes: (WP_087487452.1 and WP_087489283.1) or (WP_087487767.1 and WP_087489283.1)

26. Pyridoxine 5'-phosphate synthase
   1-deoxy-D-xylulose 5-phosphate + Nicotinamide adenine dinucleotide + O-Phospho-4-hydroxy-L-threonine => CO2 + H+ + 2 H2O + Nicotinamide adenine dinucleotide - reduced + Pyridoxine 5'-phosphate + Phosphate  (cytosol)
   Genes: WP_087489313.1 and WP_087489538.1

27. Pyridoxine 5'-phosphate oxidase, EC 1.4.3.5
   O2 + Pyridoxine 5'-phosphate => Hydrogen peroxide + Pyridoxal 5'-phosphate  (cytosol)
   Genes: WP_087488214.1 or WP_087489677.1

28. D-alanine transaminase
   D-Alanine + Pyridoxal 5'-phosphate => Pyridoxamine 5'-phosphate + Pyruvate  (cytosol)
   Genes: WP_087489299.1 or WP_087490397.1 or (WP_087489299.1 and WP_087490397.1)

29. Hypothetical enyme, EC 3.1.3.74
   H2O + Pyridoxamine 5'-phosphate => Phosphate + Pyridoxamine  (cytosol)
   Genes: WP_087487758.1

30. Pyridoxamine kinase, EC 2.7.1.35
   ATP + Pyridoxamine => ADP + H+ + Pyridoxamine 5'-phosphate  (cytosol)
   Genes: WP_087488216.1

31. Pyridoxamine 5'-phosphate oxidase, EC 1.4.3.5
   H2O + O2 + Pyridoxamine 5'-phosphate => Hydrogen peroxide + Ammonium + Pyridoxal 5'-phosphate  (cytosol)
   Genes: WP_087488214.1 or WP_087489677.1

32. Alanine transaminase
   L-Alanine + Pyridoxal 5'-phosphate => Pyridoxamine 5'-phosphate + Pyruvate  (cytosol)
   Genes: WP_087489299.1 or WP_087490397.1 or (WP_087489299.1 and WP_087490397.1)

33. Pyridoxal 5-phosphate phosphatase, EC 3.1.3.74
   H2O + Pyridoxal 5'-phosphate => Phosphate + Pyridoxal  (cytosol)
   Genes: WP_087487758.1 or WP_087487807.1 or WP_087489914.1

34. Pyridoxal kinase, EC 2.7.1.35
   ATP + Pyridoxal => ADP + H+ + Pyridoxal 5'-phosphate  (cytosol)
   Genes: WP_087488216.1

35. Pyridoxine 5-phosphate phosphatase, EC 3.1.3.74
   H2O + Pyridoxine 5'-phosphate => Phosphate + Pyridoxine  (cytosol)
   Genes: WP_087487758.1 or WP_087487807.1

36. Pyridoxine kinase, EC 2.7.1.35
   ATP + Pyridoxine => ADP + H+ + Pyridoxine 5'-phosphate  (cytosol)
   Genes: WP_087488216.1

37. Thiazole phosphate synthesis
   ATP + L-Cysteine + 1-deoxy-D-xylulose 5-phosphate + L-Tyrosine => 4-Methyl-5-(2-phosphoethyl)-thiazole + L-Alanine + AMP + CO2 + H+ + H2O + Diphosphate + 4-Hydroxy-benzyl alcohol  (cytosol)
   Genes: WP_087487625.1 or WP_087490075.1 or (WP_087487630.1 and WP_087487631.1 and WP_087489882.1 and WP_087489884.1 and WP_087489885.1) or (WP_087487630.1 and WP_087489294.1 and WP_087489882.1 and WP_087489883.1 and WP_087489884.1 and WP_087489885.1)

38. Thiamine-phosphate diphosphorylase, EC 2.5.1.3
   2-Methyl-4-amino-5-hydroxymethylpyrimidine diphosphate + 4-Methyl-5-(2-phosphoethyl)-thiazole + H+ => Diphosphate + Thiamin monophosphate  (cytosol)
   Genes: WP_087489881.1

39. Thiamine-phosphate kinase, EC 2.7.4.16
   ATP + Thiamin monophosphate => ADP + Thiamine diphosphate  (cytosol)
   Genes: WP_087487625.1 or WP_087487630.1 or WP_087488846.1

40. Thiamin pyrophosphatase, EC 3.6.1.15
   H2O + Thiamine diphosphate => H+ + Phosphate + Thiamin monophosphate  (cytosol)
   Genes: WP_087488036.1

41. Thiazole phosphate synthesis
   ATP + Dehydroglycine + 1-deoxy-D-xylulose 5-phosphate + H+ + IscS with bound sulfur + Nicotinamide adenine dinucleotide phosphate - reduced => 4-Methyl-5-(2-phosphoethyl)-thiazole + AMP + CO2 + 2 H2O + IscS sulfur acceptor protein + Nicotinamide adenine dinucleotide phosphate + Diphosphate  (cytosol)
   Genes: WP_087487630.1 and WP_087489294.1 and WP_087489882.1 and WP_087489883.1 and WP_087489885.1

42. ISC Cysteine desulfuration
   L-Cysteine + IscS sulfur acceptor protein => L-Alanine + IscS with bound sulfur  (cytosol)
   Genes: WP_087489294.1

43. ISC [2Fe-2S] regeneration
   [2Fe-1S] desulfurated iron-sulfur cluster + IscS with bound sulfur + IscU scaffold protein => 4 H+ + IscS sulfur acceptor protein + IscU with bound [2Fe-2S] cluster  (cytosol)
   Genes: WP_038022194.1 and WP_087489294.1

44. ISC [2Fe-2S] Synthesis II
   Flavin adenine dinucleotide reduced + 2 Fe2+ + 2 IscS with bound sulfur + IscU with bound [2Fe-2S] cluster => Flavin adenine dinucleotide oxidized + 6 H+ + 2 IscS sulfur acceptor protein + IscU with two bound [2Fe-2S] clusters  (cytosol)
   Genes: WP_038022194.1 and WP_087489294.1 and WP_087489931.1

45. ISC [4Fe-4S] Reduction
   Flavin adenine dinucleotide reduced + 2 H+ + IscU with two bound [2Fe-2S] clusters => Flavin adenine dinucleotide oxidized + IscU with bound [4Fe-4S] cluster  (cytosol)
   Genes: WP_038022194.1

46. ISC [4Fe-4S] Transfer
   4 H+ + IscU with bound [4Fe-4S] cluster => [4Fe-4S] iron-sulfur cluster + IscU scaffold protein  (cytosol)
   Genes: WP_038022191.1 and WP_038022194.1

47. Lipoate synthase
   [4Fe-4S] iron-sulfur cluster + 2 S-Adenosyl-L-methionine + H+ + Nicotinamide adenine dinucleotide + Octanoate (protein bound) => [2Fe-2S] iron-sulfur cluster + 2 5'-Deoxyadenosine + 2 Fe2+ + Lipoate (protein bound) + 2 L-Methionine + Nicotinamide adenine dinucleotide - reduced  (cytosol)
   Genes: WP_087487737.1

48. Biotin synthase
   [2Fe-2S] iron-sulfur cluster + S-Adenosyl-L-methionine + Dethiobiotin => [2Fe-1S] desulfurated iron-sulfur cluster + Biotin + 5'-Deoxyadenosine + H+ + L-Methionine  (cytosol)
   Genes: WP_087487811.1

49. Biotin synthase, EC 2.8.1.6
   Dethiobiotin + 2 Sulfur <=> Biotin + Hydrogen sulfide  (cytosol)

50. 5'-deoxyadenosine nuclosidase
   5'-Deoxyadenosine + H2O => 5'-deoxyribose + Adenine  (cytosol)
   Genes: WP_087489464.1

51. Ferrochelatase, EC 4.99.1.1
   Fe2+ + Protoporphyrin => 2 H+ + Protoheme  (cytosol)
   Genes: WP_087487669.1

52. Sirohydrochlorin ferrochelatase, EC 4.99.1.4
   Fe2+ + Sirohydrochlorin => 3 H+ + Siroheme  (cytosol)
   Genes: WP_087490363.1

53. ISC [2Fe-2S] Transfer
   4 H+ + IscU with bound [2Fe-2S] cluster => [2Fe-2S] iron-sulfur cluster + IscU scaffold protein  (cytosol)
   Genes: WP_038022191.1 and WP_038022194.1

54. MoaD sulfuration (nadh, assumed)
   IscS with bound sulfur + MoaD Protein with bound AMP + Nicotinamide adenine dinucleotide - reduced => AMP + IscS sulfur acceptor protein + MoaD Protein with thiocarboxylate + Nicotinamide adenine dinucleotide  (cytosol)
   Genes: WP_087487820.1 and WP_087489294.1

55. Molybdopterin synthase
   Cyclic pyranopterin monophosphate + Cu2+ + 2 MoaD Protein with thiocarboxylate => 5 H+ + 2 MoaD Protein with carboxylate + Molybdopterin  (cytosol)
   Genes: WP_087487820.1 and WP_087487821.1

56. Molybdopterin synthase sulfurylase
   ATP + H+ + MoaD Protein with carboxylate => MoaD Protein with bound AMP + Diphosphate  (cytosol)
   Genes: WP_087487844.1

57. Molybdopterin adenylyltransferase, EC 2.7.7.75
   ATP + H+ + Molybdopterin => Adenylated molybdopterin + Diphosphate  (cytosol)
   Genes: WP_087487818.1 or WP_087489555.1

58. Bis-molybdenum cofactor synthase
   Molybdenum cofactor + Adenylated molybdopterin => AMP + Bis-molybdenum cofactor + Cu2+  (cytosol)
   Genes: WP_087487845.1

59. Bis-molybdopterin guanine dinucleotide synthase (single GDP)
   Bis-molybdenum cofactor + GTP + H+ => Bis-molybdopterin mono-guanine dinucleotide + Diphosphate  (cytosol)
   Genes: WP_087490171.1 or (WP_087490171.1 and WP_087490172.1)

60. Bis-molybdopterin guanine dinucleotide synthase
   Bis-molybdopterin mono-guanine dinucleotide + GTP + H+ => Bis-molybdopterin guanine dinucleotide + Diphosphate  (cytosol)
   Genes: WP_087490171.1 or (WP_087490171.1 and WP_087490172.1)

61. Molybdenum cofactor synthase
   2 H+ + Molybdate + Adenylated molybdopterin => AMP + Cu2+ + H2O + Molybdenum cofactor  (cytosol)
   Genes: WP_087487845.1

62. Gamma-glutamylcysteine synthetase, EC 6.3.2.2
   ATP + L-Cysteine + L-Glutamate => ADP + Gamma-L-Glutamyl-L-cysteine + H+ + Phosphate  (cytosol)
   Genes: WP_087487576.1

63. Glutathione synthetase, EC 6.3.2.3
   ATP + Gamma-L-Glutamyl-L-cysteine + Glycine => ADP + Reduced glutathione + H+ + Phosphate  (cytosol)
   Genes: WP_087487408.1

64. Formaldehyde glutathione ligase (spontaneous), EC 4.4.1.22
   Formaldehyde + Reduced glutathione <=> Hydroxymethylglutathione  (cytosol)
   Genes: none (spontaneous)

65. Formaldehyde dehydrogenase, EC 1.1.1, 1.1.1.284
   Hydroxymethylglutathione + Nicotinamide adenine dinucleotide <=> S-Formylglutathione + H+ + Nicotinamide adenine dinucleotide - reduced  (cytosol)
   Genes: WP_087489747.1

66. S-Formylglutathione hydralase, EC 3.1.2.12
   S-Formylglutathione + H2O => Formate + Reduced glutathione + H+  (cytosol)
   Genes: WP_087489034.1

67. Glutathione oxidoreductase, EC 1.8.1.7
   Oxidized glutathione + H+ + Nicotinamide adenine dinucleotide phosphate - reduced <=> 2 Reduced glutathione + Nicotinamide adenine dinucleotide phosphate  (cytosol)
   Genes: WP_087490057.1

68. Glutamyl-tRNA synthetase, EC 6.1.1.24
   ATP + L-Glutamate + TRNA (Glu) => AMP + L-Glutamyl-tRNA(Glu) + Diphosphate  (cytosol)
   Genes: WP_087489188.1 or WP_087489472.1

69. Glutamyl-tRNA reductase, EC 1.2.1.70
   L-Glutamyl-tRNA(Glu) + H+ + Nicotinamide adenine dinucleotide phosphate - reduced => L-Glutamate 1-semialdehyde + Nicotinamide adenine dinucleotide phosphate + TRNA (Glu)  (cytosol)
   Genes: WP_087488145.1

70. Glutamate-1-semialdehyde aminotransferase, EC 5.4.3.8
   L-Glutamate 1-semialdehyde <=> 5-Amino-4-oxopentanoate  (cytosol)
   Genes: WP_087489467.1

71. Porphobilinogen synthase, EC 4.2.1.24
   2 5-Amino-4-oxopentanoate => H+ + 2 H2O + Porphobilinogen  (cytosol)
   Genes: WP_087486751.1

72. Hydroxymethylbilane synthase, EC 4.3.1.8
   H2O + 4 Porphobilinogen => Hydroxymethylbilane + 4 Ammonium  (cytosol)
   Genes: WP_087489933.1

73. Uroporphyrinogen-III synthase, EC 4.2.1.75
   Hydroxymethylbilane => H2O + Uroporphyrinogen III  (cytosol)
   Genes: WP_087489934.1

74. Uroporphyrinogen methyltransferase, EC 2.1.1.107
   2 S-Adenosyl-L-methionine + Uroporphyrinogen III => 2 S-Adenosyl-L-homocysteine + Dihydrosirohydrochlorin + H+  (cytosol)
   Genes: WP_087489935.1 or WP_087490363.1

75. Sirohydrochlorin dehydrogenase (NAD), EC 1.3.1.76
   Dihydrosirohydrochlorin + Nicotinamide adenine dinucleotide => H+ + Nicotinamide adenine dinucleotide - reduced + Sirohydrochlorin  (cytosol)
   Genes: WP_087490363.1

76. Uroporphyrinogen decarboxylase (uroporphyrinogen III), EC 4.1.1.37
   4 H+ + Uroporphyrinogen III => 4 CO2 + Coproporphyrinogen III  (cytosol)
   Genes: WP_087489878.1

77. Coproporphyrinogen oxidase (O2 required), EC 1.3.3.3
   Coproporphyrinogen III + 2 H+ + O2 => 2 CO2 + 2 H2O + Protoporphyrinogen IX  (cytosol)
   Genes: WP_087489222.1

78. Protoporphyrinogen oxidase (aerobic), EC 1.3.3.4
   1.5 O2 + Protoporphyrinogen IX => 3 H2O + Protoporphyrin  (cytosol)
   Genes: WP_087488147.1 or WP_087489893.1

79. Protoporphyrinogen oxidase (anaerobic), EC 1.3.3.4
   3 Fumarate + Protoporphyrinogen IX => Protoporphyrin + 3 Succinate  (cytosol)
   Genes: WP_087489893.1

80. Oxygen Independent coproporphyrinogen-III oxidase, EC 1.3.99.22
   2 S-Adenosyl-L-methionine + Coproporphyrinogen III => 2 CO2 + 2 5'-Deoxyadenosine + 2 L-Methionine + Protoporphyrinogen IX  (cytosol)
   Genes: WP_087487402.1 or WP_087490272.1

81. O-Phospho-4-hydroxy-L-threonine:2-oxoglutarate aminotransferase, EC 2.6.1.52
   L-Glutamate + 2-Oxo-3-hydroxy-4-phosphobutanoate <=> 2-Oxoglutarate + O-Phospho-4-hydroxy-L-threonine  (cytosol)
   Genes: WP_087487880.1

82. 4-Hydroxy-L-threonine synthase, EC 4.2.3.1
   H2O + O-Phospho-4-hydroxy-L-threonine => 4-Hydroxy-L-threonine + Phosphate  (cytosol)
   Genes: WP_087489559.1

83. 4-Hydroxy-L-threonine kinase, EC 2.7.1
   4-Hydroxy-L-threonine + ATP => ADP + H+ + O-Phospho-4-hydroxy-L-threonine  (cytosol)
   Genes: WP_087489560.1

84. S-adenosylmethione:2-demthylmenaquinole methyltransferase (menaquinone 8), EC 2.1.1.163
   2-Demethylmenaquinol 8 + S-Adenosyl-L-methionine => S-Adenosyl-L-homocysteine + H+ + Menaquinol 8  (cytosol)
   Genes: WP_087489905.1

85. 4-amino-2-methyl-5-phosphomethylpyrimidine synthetase
   5-amino-1-(5-phospho-D-ribosyl)imidazole + H2O => 4-Amino-2-methyl-5-phosphomethylpyrimidine + 2 Formate + 4 H+  (cytosol)
   Genes: WP_087489880.1

86. Phosphomethylpyrimidine kinase, EC 2.7.4.7
   4-Amino-2-methyl-5-phosphomethylpyrimidine + ATP => 2-Methyl-4-amino-5-hydroxymethylpyrimidine diphosphate + ADP  (cytosol)
   Genes: WP_087489016.1

87. 2-Methyl-4-amino-5-hydroxymethylpyrimidine diphosphatase
   2-Methyl-4-amino-5-hydroxymethylpyrimidine diphosphate + H2O => 4-Amino-2-methyl-5-phosphomethylpyrimidine + H+ + Phosphate  (cytosol)
   Genes: WP_087488036.1

88. 4-amino-2-methyl-5-phosphomethylpyrimidine synthetase
   5-amino-1-(5-phospho-D-ribosyl)imidazole + H2O + Nicotinamide adenine dinucleotide => 4-Amino-2-methyl-5-phosphomethylpyrimidine + 2 Formate + 3 H+ + Nicotinamide adenine dinucleotide - reduced  (cytosol)
   Genes: WP_087489880.1

89. Aspartate 1-decarboxylase, EC 4.1.1.15
   L-Aspartate + H+ => Beta-Alanine + CO2  (cytosol)
   Genes: WP_087488379.1 or WP_087489477.1

90. Pantothenate synthase, EC 6.3.2.1
   Beta-Alanine + ATP + (R)-Pantoate => AMP + H+ + (R)-Pantothenate + Diphosphate  (cytosol)
   Genes: WP_087489476.1

91. Pantothenate kinase, EC 2.7.1.33
   ATP + (R)-Pantothenate => D-4'-Phosphopantothenate + ADP + H+  (cytosol)
   Genes: WP_087489890.1

92. Phosphopantothenate-cysteine ligase, EC 6.3.2.5
   D-4'-Phosphopantothenate + CTP + L-Cysteine => N-((R)-4-Phosphopantothenoyl)-L-cysteine + CMP + H+ + Diphosphate  (cytosol)
   Genes: WP_087490157.1

93. Phosphopantothenoylcysteine decarboxylase, EC 4.1.1.36
   N-((R)-4-Phosphopantothenoyl)-L-cysteine + H+ => CO2 + Pantetheine 4'-phosphate  (cytosol)
   Genes: WP_087490157.1

94. Pantetheine-phosphate adenylyltransferase, EC 2.7.7.3
   ATP + H+ + Pantetheine 4'-phosphate => Dephospho-CoA + Diphosphate  (cytosol)
   Genes: WP_087490154.1

95. Dephospho-CoA kinase, EC 2.7.1.24
   ATP + Dephospho-CoA => ADP + Coenzyme A + H+  (cytosol)
   Genes: WP_087489500.1

96. Biotin synthase (ala-L producing)
   L-Cysteine + Dethiobiotin => L-Alanine + Biotin + 2 H+  (cytosol)
   Genes: WP_087487811.1

97. Biotin synthase, EC 2.8.1.6
   S-Adenosyl-L-methionine + Dethiobiotin + Sulfur => Biotin + 5'-Deoxyadenosine + H+ + L-Methionine  (cytosol)
   Genes: WP_087487811.1

98. Chorismate pyruvate lyase, EC 4.1.3.40
   Chorismate => 4-Hydroxybenzoate + Pyruvate  (cytosol)
   Genes: WP_087489856.1

99. Cyclic pyranopterin monophosphate synthase, EC 4.1.99.18
   GTP + H2O => Cyclic pyranopterin monophosphate + Diphosphate  (cytosol)
   Genes: WP_087487817.1 and WP_087487819.1

100. 3,4-Dihydroxy-2-butanone-4-phosphate synthase, EC 4.1.99.12
   D-Ribulose 5-phosphate => 3,4-dihydroxy-2-butanone 4-phosphate + Formate + H+  (cytosol)
   Genes: WP_087487285.1

101. Riboflavin synthase, EC 2.5.1.78
   4-(1-D-Ribitylamino)-5-aminouracil + 3,4-dihydroxy-2-butanone 4-phosphate => 6,7-Dimethyl-8-(1-D-ribityl)lumazine + 2 H2O + Phosphate  (cytosol)
   Genes: WP_087488198.1

102. Riboflavin synthase, EC 2.5.1.9
   2 6,7-Dimethyl-8-(1-D-ribityl)lumazine => 4-(1-D-Ribitylamino)-5-aminouracil + Riboflavin  (cytosol)
   Genes: WP_087487624.1

103. Flavin reductase, EC 1.5.1.41
   H+ + Nicotinamide adenine dinucleotide phosphate - reduced + Riboflavin => Nicotinamide adenine dinucleotide phosphate + Reduced riboflavin  (cytosol)
   Genes: WP_087489899.1 or (WP_087487554.1 and WP_087487555.1)

104. Flavin reductase (NAD), EC 1.5.1.41
   H+ + Nicotinamide adenine dinucleotide - reduced + Riboflavin => Nicotinamide adenine dinucleotide + Reduced riboflavin  (cytosol)
   Genes: WP_087489899.1

105. Riboflavin kinase, EC 2.7.1.26
   ATP + Riboflavin => ADP + FMN + H+  (cytosol)
   Genes: WP_087489551.1

106. FMN adenylyltransferase, EC 2.7.7.2
   ATP + FMN + H+ => Flavin adenine dinucleotide oxidized + Diphosphate  (cytosol)
   Genes: WP_087489551.1

107. FMN reductase, EC 1.5.1.42
   FMN + H+ + Nicotinamide adenine dinucleotide - reduced => Reduced FMN + Nicotinamide adenine dinucleotide  (cytosol)
   Genes: WP_087486750.1 or WP_087487089.1 or WP_087489899.1

108. FMN reductase, EC 1.5.1.39
   FMN + H+ + Nicotinamide adenine dinucleotide phosphate - reduced => Reduced FMN + Nicotinamide adenine dinucleotide phosphate  (cytosol)
   Genes: WP_087486750.1 or WP_087489899.1 or (WP_087487554.1 and WP_087487555.1)

109. 2 3 dihydroxybenzoylserine hydrolase
   2,3-dihydroxybenzoylserine + H2O => 2,3-Dihydroxybenzoate + H+ + L-Serine  (cytosol)

110. 2,3-dihydro-2,3-dihydroxybenzoate dehydrogenase, EC 1.3.1.28
   2,3-Dihydro-2,3-dihydroxybenzoate + Nicotinamide adenine dinucleotide <=> 2,3-Dihydroxybenzoate + H+ + Nicotinamide adenine dinucleotide - reduced  (cytosol)
   Genes: WP_087486908.1 or WP_087489721.1

111. 2,3-dihydroxybenzoate adenylate synthase, EC 2.7.7.58
   2,3-Dihydroxybenzoate + ATP + H+ => (2,3-Dihydroxybenzoyl)adenylate + Diphosphate  (cytosol)
   Genes: WP_087486910.1

112. Enterochelin synthase
   3 (2,3-Dihydroxybenzoyl)adenylate + 3 L-seryl-AMP => 6 AMP + Enterochelin + 9 H+  (cytosol)

113. 2,3-dihydroxybenzoate adenylate synthase, EC 2.7.7.58
   2,3-Dihydroxybenzoate + ATP => (2,3-Dihydroxybenzoyl)adenylate + Diphosphate  (cytosol)
   Genes: WP_087486910.1

114. (L-seryl)adenylate synthase
   ATP + H+ + L-Serine <=> Diphosphate + L-seryl-AMP  (cytosol)
   Genes: WP_087486916.1

115. 1-Deoxy-D-xylulose kinase, EC 2.7.1
   ATP + 1-deoxy-D-xylulose => ADP + 1-deoxy-D-xylulose 5-phosphate + H+  (cytosol)
   Genes: WP_087488870.1

116. Erythrose 4-phosphate dehydrogenase, EC 1.2.1.72
   D-Erythrose 4-phosphate + H2O + Nicotinamide adenine dinucleotide <=> 4-Phospho-D-erythronate + 2 H+ + Nicotinamide adenine dinucleotide - reduced  (cytosol)
   Genes: WP_087487425.1 or WP_087488517.1

117. Erythronate 4-phosphate (4per) dehydrogenase, EC 1.1.1.290
   4-Phospho-D-erythronate + Nicotinamide adenine dinucleotide <=> H+ + Nicotinamide adenine dinucleotide - reduced + 2-Oxo-3-hydroxy-4-phosphobutanoate  (cytosol)
   Genes: WP_087489104.1

118. FAD reductase, EC 1.5.1.45
   Flavin adenine dinucleotide oxidized + H+ + Nicotinamide adenine dinucleotide - reduced => Flavin adenine dinucleotide reduced + Nicotinamide adenine dinucleotide  (cytosol)
   Genes: WP_087489017.1 or WP_087489899.1

119. FAD reductase, EC 1.5.1.45
   Flavin adenine dinucleotide oxidized + H+ + Nicotinamide adenine dinucleotide phosphate - reduced => Flavin adenine dinucleotide reduced + Nicotinamide adenine dinucleotide phosphate  (cytosol)
   Genes: WP_087487554.1 and WP_087487555.1

120. Fe(III) reduction
   Flavin adenine dinucleotide reduced + 2 Fe3+ => Flavin adenine dinucleotide oxidized + 2 Fe2+ + 2 H+  (cytosol)
   Genes: WP_087489899.1

121. GDP diphosphokinase, EC 2.7.6.5
   ATP + GDP => AMP + H+ + Guanosine 3',5'-bis(diphosphate)  (cytosol)
   Genes: WP_087490289.1 or WP_087493474.1

122. Guanosine-3',5'-bis(diphosphate) 3'-diphosphatase, EC 3.1.7.2
   H2O + Guanosine 3',5'-bis(diphosphate) => GDP + Diphosphate  (cytosol)
   Genes: WP_087489960.1 or WP_087490289.1

123. GTP cyclohydrolase I, EC 3.5.4.16
   GTP + H2O => 2-Amino-4-hydroxy-6-(erythro-1,2,3-trihydroxypropyl)dihydropteridine triphosphate + Formate + H+  (cytosol)
   Genes: WP_087489032.1

124. Dihydroneopterin triphosphate pyrophosphatase, EC 3.6.1.67
   2-Amino-4-hydroxy-6-(erythro-1,2,3-trihydroxypropyl)dihydropteridine triphosphate + H2O => Dihydroneopterin monophosphate + H+ + Diphosphate  (cytosol)
   Genes: WP_038018261.1 or WP_087488573.1 or WP_087489360.1 or WP_087489503.1 or WP_087489918.1

125. Dihydroneopterin monophosphate dephosphorylase, EC 3.6.1.-
   Dihydroneopterin monophosphate + H2O => Dihydroneopterin + Phosphate  (cytosol)
   Genes: WP_038018261.1 or WP_087487025.1 or WP_087489360.1 or WP_087489918.1

126. Dihydroneopterin aldolase reversible, EC 4.1.2.25
   Dihydroneopterin <=> 6-hydroxymethyl dihydropterin + Glycolaldehyde  (cytosol)
   Genes: WP_087487277.1

127. 6-hydroxymethyl-dihydropterin pyrophosphokinase, EC 2.7.6.3
   6-hydroxymethyl dihydropterin + ATP => 6-hydroxymethyl-dihydropterin pyrophosphate + AMP + H+  (cytosol)
   Genes: WP_087489474.1

128. GTP cyclohydrolase II (25drapp), EC 3.5.4.25
   GTP + 3 H2O => 2,5-Diamino-6-(ribosylamino)-4-(3H)-pyrimidinone 5'-phosphate + Formate + 2 H+ + Diphosphate  (cytosol)
   Genes: WP_087488476.1

129. Diaminohydroxyphosphoribosylaminopryrimidine deaminase (25drapp), EC 3.5.4.26
   2,5-Diamino-6-(ribosylamino)-4-(3H)-pyrimidinone 5'-phosphate + H+ + H2O => 5-Amino-6-(5'-phosphoribosylamino)uracil + Ammonium  (cytosol)
   Genes: WP_087487623.1

130. 5-amino-6-(5-phosphoribosylamino)uracil reductase, EC 1.1.1.193
   5-Amino-6-(5'-phosphoribosylamino)uracil + H+ + Nicotinamide adenine dinucleotide phosphate - reduced => 5-Amino-6-(5'-phosphoribitylamino)uracil + Nicotinamide adenine dinucleotide phosphate  (cytosol)
   Genes: WP_087487623.1

131. Pyrimidine phosphatase, EC 3.1.3.-
   5-Amino-6-(5'-phosphoribitylamino)uracil + H2O => 4-(1-D-Ribitylamino)-5-aminouracil + Phosphate  (cytosol)

132. GTP diphosphokinase, EC 2.7.6.5
   ATP + GTP => AMP + Guanosine 3'-diphosphate 5'-triphosphate + H+  (cytosol)
   Genes: WP_087489960.1 or WP_087493474.1

133. Guanosine 3'-diphosphate 5'-triphosphate 3'-diphosphatase, EC 3.1.7.2
   Guanosine 3'-diphosphate 5'-triphosphate + H2O => GTP + Diphosphate  (cytosol)
   Genes: WP_087490289.1

134. Guanosine-5'-triphosphate,3'-diphosphate diphosphatase, EC 3.6.1.40
   Guanosine 3'-diphosphate 5'-triphosphate + H2O => H+ + Phosphate + Guanosine 3',5'-bis(diphosphate)  (cytosol)
   Genes: WP_087490528.1 or WP_087493492.1

135. Hydroxyethylthiazole kinase, EC 2.7.1.50
   4-Methyl-5-(2-hydroxyethyl)-thiazole + ATP => 4-Methyl-5-(2-phosphoethyl)-thiazole + ADP + H+  (cytosol)
   Genes: WP_087489017.1

136. Hydroxymethylpyrimidine kinase (ATP), EC 2.7.1.49
   4-Amino-5-hydroxymethyl-2-methylpyrimidine + ATP => 4-Amino-2-methyl-5-phosphomethylpyrimidine + ADP + H+  (cytosol)
   Genes: WP_087488216.1 or WP_087489016.1 or WP_087489201.1

137. Isochorismate synthase, EC 5.4.4.2
   Chorismate <=> Isochorismate  (cytosol)
   Genes: WP_087486911.1

138. Isochorismatase, EC 3.3.2.1
   H2O + Isochorismate => 2,3-Dihydro-2,3-dihydroxybenzoate + Pyruvate  (cytosol)
   Genes: WP_087486909.1

139. Lipoate-ATP adenylate transferase, EC 2.7.7.63
   ATP + Lipoate => Lipoyl-AMP + Diphosphate  (cytosol)
   Genes: WP_087489584.1

140. Lipoyl-adenylate protein ligase
   Lipoyl-AMP => AMP + Lipoate (protein bound)  (cytosol)
   Genes: WP_087489584.1

141. Lipoyl(octanoyl) transferase
   H+ + Octanoyl-ACP (n-C8:0ACP) => Acyl carrier protein + Octanoate (protein bound)  (cytosol)
   Genes: WP_087487738.1

142. 3-methyl-2-oxobutanoate hydroxymethyltransferase, EC 2.1.2.11
   3-Methyl-2-oxobutanoate + H2O + 5,10-Methylenetetrahydrofolate => 2-Dehydropantoate + 5,6,7,8-Tetrahydrofolate  (cytosol)
   Genes: WP_087489475.1

143. 2-dehydropantoate 2-reductase, EC 1.1.1.169
   2-Dehydropantoate + H+ + Nicotinamide adenine dinucleotide phosphate - reduced => Nicotinamide adenine dinucleotide phosphate + (R)-Pantoate  (cytosol)
   Genes: WP_087487632.1 or WP_087488904.1 or WP_087489254.1 or WP_087490092.1

144. NAD diphosphatase, EC 3.6.1.9
   H2O + Nicotinamide adenine dinucleotide => AMP + 2 H+ + NMN  (cytosol)
   Genes: WP_087489199.1 or WP_087489879.1

145. Nicotinamide-nucleotide adenylyltransferase, EC 2.7.7.18
   ATP + H+ + NMN => Nicotinamide adenine dinucleotide + Diphosphate  (cytosol)
   Genes: WP_087487744.1 or WP_087489581.1

146. NAD kinase, EC 2.7.1.23
   ATP + Nicotinamide adenine dinucleotide => ADP + H+ + Nicotinamide adenine dinucleotide phosphate  (cytosol)
   Genes: WP_087489327.1

147. NAD synthase (nh3), EC 6.3.1.5
   ATP + Deamino-NAD+ + Ammonium => AMP + H+ + Nicotinamide adenine dinucleotide + Diphosphate  (cytosol)
   Genes: WP_087488170.1

148. Nmn hydrolysis, EC 3.1.3.5
   H2O + NMN => Phosphate + N Ribosylnicotinamide C11H15N2O5  (extracellular space)
   Genes: WP_087487553.1 or WP_087487555.1

149. Nicotinamidase, EC 3.5.1.19
   H2O + Nicotinamide => Nicotinate + Ammonium  (cytosol)
   Genes: WP_087487441.1 or WP_087488409.1

150. Nicotinic acid mononucleotide pyrophosphorylase, EC 6.3.4.21
   ATP + H2O + Nicotinate + 5-Phospho-alpha-D-ribose 1-diphosphate => ADP + Nicotinate D-ribonucleotide + Phosphate + Diphosphate  (cytosol)
   Genes: WP_087490402.1

151. Naphthoate synthase, EC 4.1.3.36
   O-Succinylbenzoyl-CoA => Coenzyme A + 1,4-Dihydroxy-2-naphthoate  (cytosol)
   Genes: WP_087488057.1

152. Octanoate non-lipoylated apo domain ligase
   ATP + H+ + Octanoate (n-C8:0) => AMP + Octanoate (protein bound) + Diphosphate  (cytosol)
   Genes: WP_087489584.1

153. Ribosylnicotinamide kinase, EC 2.7.1.22
   ATP + N Ribosylnicotinamide C11H15N2O5 => ADP + H+ + NMN  (cytosol)
   Genes: WP_087489581.1 or WP_087490164.1

154. Thiamine kinase, EC 2.7.1.89
   ATP + Thiamin => ADP + H+ + Thiamin monophosphate  (cytosol)
   Genes: WP_087490414.1

155. Tyrosine lyase, EC 4.1.99.19
   S-Adenosyl-L-methionine + Nicotinamide adenine dinucleotide phosphate - reduced + L-Tyrosine => P-Cresol + 5'-Deoxyadenosine + Dehydroglycine + H+ + L-Methionine + Nicotinamide adenine dinucleotide phosphate  (cytosol)
   Genes: WP_087489884.1

Genes: WP_087488036.1, WP_087489560.1, WP_087489559.1, WP_087489464.1, WP_087488008.1, WP_087488009.1, WP_087486804.1, WP_087488540.1, WP_087489299.1, WP_087490397.1, WP_087489905.1, WP_087489761.1, WP_087490617.1, WP_087489880.1, WP_087487623.1, WP_087488379.1, WP_087489477.1, WP_087487845.1, WP_087490171.1, WP_087490172.1, WP_087487811.1, WP_087488143.1, WP_087489856.1, WP_087487817.1, WP_087487819.1, WP_087489222.1, WP_087487402.1, WP_087490272.1, WP_087487285.1, WP_087486908.1, WP_087489721.1, WP_087486910.1, WP_087489544.1, WP_087489099.1, WP_087487277.1, WP_087486925.1, WP_087487628.1, WP_038019813.1, WP_038023152.1, WP_038018261.1, WP_087487025.1, WP_087489360.1, WP_087489918.1, WP_087488573.1, WP_087489503.1, WP_087489500.1, WP_087487632.1, WP_087488904.1, WP_087489254.1, WP_087490092.1, WP_087489456.1, WP_087487627.1, WP_087488870.1, WP_087487425.1, WP_087488517.1, WP_087489017.1, WP_087489899.1, WP_087487554.1, WP_087487555.1, WP_087489747.1, WP_087487669.1, WP_087489551.1, WP_087486750.1, WP_087487089.1, WP_087489467.1, WP_087490289.1, WP_087493474.1, WP_087487576.1, WP_087488145.1, WP_087489188.1, WP_087489472.1, WP_087490057.1, WP_087487408.1, WP_087489032.1, WP_087488476.1, WP_087490528.1, WP_087493492.1, WP_087489960.1, WP_087490584.1, WP_087487634.1, WP_087489933.1, WP_087488216.1, WP_087489016.1, WP_087489201.1, WP_087489474.1, WP_087487758.1, WP_038022194.1, WP_087489294.1, WP_087489931.1, WP_038022191.1, WP_087486911.1, WP_087486909.1, WP_087487833.1, WP_087489090.1, WP_087489584.1, WP_087487738.1, WP_087487737.1, WP_087489283.1, WP_087487452.1, WP_087487767.1, WP_087487563.1, WP_087487562.1, WP_087487820.1, WP_087489475.1, WP_087487818.1, WP_087489555.1, WP_087487821.1, WP_087487844.1, WP_087489199.1, WP_087489879.1, WP_087489327.1, WP_087488170.1, WP_087490402.1, WP_087487744.1, WP_087489581.1, WP_087487553.1, WP_087487441.1, WP_087488409.1, WP_087488057.1, WP_087493494.1, WP_087487880.1, WP_087489096.1, WP_087489900.1, WP_087490588.1, WP_087489476.1, WP_087488214.1, WP_087489677.1, WP_087489313.1, WP_087489538.1, WP_087487807.1, WP_087489104.1, WP_087489890.1, WP_087486751.1, WP_087490157.1, WP_087488147.1, WP_087489893.1, WP_087490154.1, WP_087489914.1, WP_087488198.1, WP_087487624.1, WP_087490164.1, WP_087486916.1, WP_087489034.1, WP_087490363.1, WP_087487625.1, WP_087490075.1, WP_087487630.1, WP_087487631.1, WP_087489882.1, WP_087489884.1, WP_087489885.1, WP_087489883.1, WP_087490414.1, WP_087488846.1, WP_087489881.1, WP_087489455.1, WP_087489935.1, WP_087489934.1, WP_087489878.1

Subsystem: Cofactor and Prosthetic Group Biosynthesis